L-tryptophan degradation VI (via tryptamine)

Organism: Kalanchoe laxiflora
Source: KlaxifloraCyc enzyme list, placed on PMN pathways by enzyme name (computationally predicted pathway/genome database)

Steps:
1. L-tryptophan + H+ => tryptamine + CO2 (EC 4.1.1.28, 4.1.1.105; AROMATIC-L-AMINO-ACID-DECARBOXYLASE-RXN)
   enzyme: L-tryptophan decarboxylase, encoded by Kalax.1049s0012, Kalax.1049s0013, Kalax.0024s0001
2. tryptamine + H2O + dioxygen => ammonium + (indol-3-yl)acetaldehyde + hydrogen peroxide (EC 1.4.3.4; RXN-1401)
   no enzyme is linked to this step in the database
3. (indol-3-yl)acetaldehyde + dioxygen + H2O => H+ + (indol-3-yl)acetate + hydrogen peroxide (EC 1.2.3.7; INDOLE-3-ACETALDEHYDE-OXIDASE-RXN)
   no enzyme is linked to this step in the database

Genes (3): Kalax.1049s0012, Kalax.1049s0013, Kalax.0024s0001

Identifier: PWY-3181
Pathway class: Alkaloid Biosynthesis; Nitrogen-Containing Secondary Compound Biosynthesis; L-tryptophan Degradation
Linked pathways: tryptamine -> tryptamine + secologanin <=> 3-α(S)-strictosidine + H2O
Evidence in the reference record: experimental
References: PMID 4036551

Summary (from the reference record of this pathway):
Tryptamine is an important molecule in eukaryotes. In mammals, tryptamine is an endogenous neuroactive metabolite of tryptophan, with behavioral, physiological and pharmacological effects [PMID 8098507]. In plants, tryptamine is a merging point of primary and secondary metabolism. Tryptamine, which is derived from tryptophan by the action of tryptophan decarboxylase, provides the indole unit of monoterpenoid-indole and derived alkaloids, many of which are psychoactive [PMID 8868227, 9490777]. Tryptophan decarboxylase has been cloned from Catharanthus roseus, and overexpressed in Nicotiana tabacum; it resulted in high tryptamine levels, and resistance to whitefly [PMID 12228625]. The pathway is widely spread in plants and fungi [PMID 8868227], but little information is available about tryptamine in bacterial metabolism. Mitoma and Udenfriend [PMID 14423022] have demonstrated that strains of Streptococcus faecalis possess tryptophan decarboxylase activity, transforming tryptophan to tryptamine. However, since their enzyme preparation also had tyrosine and phenylalanine decarboxylase activity, and taking into account the very high Km that enzyme had for tryptophan (13 mM), they were not sure whether tryptophan decarboxylation in that organism was a result of a distinct enzyme or an activity of aromatic L-amino acid decarboxylase (EC 4.1.1.28). Perley and Stowe [PMID 4960870] demonstrated production of tryptamine from tryptophan by Bacillus cereus strain KVT. The enzyme required pyridoxal phosphate as a cofactor, and had an optimum pH of 8.0. Buki et al [PMID 4036551] isolated and partially purified a tryptophan decarboxylase from another Bacillus strain. Nakazawa et al detected an aromatic L-amino acid decarboxylase in several bacterial species, which was highly active against tryptophan, forming tryptamine [PMID 4441405]. The highest activity was detected in several Micrococcus species. The carboxylase was produced constitutively, but was repressed by high concentrations of tryptamine. It has been suggested that the soil bacterium Azospirillum brasilense, which lives in association with the roots of grasses and cereals, possesses a pathway for the production of IAA from tryptophan via tryptamine [PMID 11129057]. The organism was able to convert tryptamine, which was added to the growth medium, to IAA, but no enzyme has been identified.
